A KEGG organism pathway
Organism: Corynebacterium efficiens (Prokaryotes > Bacteria > Actinomycetota > Corynebacterium)
Derived from the reference map by orthology, which does not show that the pathway is active here.

## Reactions
- 1-Hydroxymethylnaphthalene => 1-Naphthaldehyde. 1-Hydroxymethylnaphthalene + NAD+ <=> 1-Naphthaldehyde + NADH + H+ (R06917, EC 1.1.1.1). Catalysed by alcohol dehydrogenase, propanol-preferring: CE0053.
- (2-Naphthyl)methanol => 2-Naphthaldehyde. (2-Naphthyl)methanol + NAD+ <=> 2-Naphthaldehyde + NADH + H+ (R06927, EC 1.1.1.1). Catalysed by alcohol dehydrogenase, propanol-preferring: CE0053.

This pathway is Naphthalene degradation - Corynebacterium efficiens.
KEGG pathway cef00626
Class: Metabolism > Xenobiotics biodegradation and metabolism
